Dimethylallyl diphosphate biosynthesis in Novosphingobium sediminicola

Class: Isoprenoid biosynthesis. Proteins placed by automatic annotation (unreviewed entries).

Sub-pathway: dimethylallyl diphosphate from (2E)-4-hydroxy-3-methylbutenyl diphosphate
Step 1 of 1: 4-hydroxy-3-methylbut-2-enyl diphosphate reductase (EC 1.17.7.4). Genes: ispH (GGR38_002421, A0A7W6G7Z6)
  isopentenyl diphosphate + 2 oxidized [2Fe-2S]-[ferredoxin] + H2O = (2E)-4-hydroxy-3-methylbut-2-enyl diphosphate + 2 reduced [2Fe-2S]-[ferredoxin] + 2 H(+) [RHEA:24488]
  dimethylallyl diphosphate + 2 oxidized [2Fe-2S]-[ferredoxin] + H2O = (2E)-4-hydroxy-3-methylbut-2-enyl diphosphate + 2 reduced [2Fe-2S]-[ferredoxin] + 2 H(+) [RHEA:24825]
Step 1 of 1: 4-hydroxy-3-methylbut-2-enyl diphosphate reductase (EC 1.17.7.4). Genes: ispH (GGR38_001799, A0A7W6G682)
  dimethylallyl diphosphate + 2 oxidized [2Fe-2S]-[ferredoxin] + H2O = (2E)-4-hydroxy-3-methylbut-2-enyl diphosphate + 2 reduced [2Fe-2S]-[ferredoxin] + 2 H(+) [RHEA:24825]
  isopentenyl diphosphate + 2 oxidized [2Fe-2S]-[ferredoxin] + H2O = (2E)-4-hydroxy-3-methylbut-2-enyl diphosphate + 2 reduced [2Fe-2S]-[ferredoxin] + 2 H(+) [RHEA:24488]
